Organism: Amborella trichopoda. PlantSEED functional roles with their genes and reactions; genes were assigned by protein similarity to curated Arabidopsis enzymes.

UTP--glucose-1-phosphate uridylyltransferase (EC 2.7.7.9)
  genes: evm_27.model.AmTr_v1.0_scaffold00235.7, evm_27.model.AmTr_v1.0_scaffold00044.42
  UTP + H+ + Glucose-1-phosphate <=> PPi + UDP-glucose
Enolase (EC 4.2.1.11)
  genes: evm_27.model.AmTr_v1.0_scaffold00029.271, evm_27.model.AmTr_v1.0_scaffold00041.34, evm_27.model.AmTr_v1.0_scaffold02697.1, evm_27.model.AmTr_v1.0_scaffold00006.264
  2-Phospho-D-glycerate <=> H2O + Phosphoenolpyruvate
Pyruvate kinase (EC 2.7.1.40)
  genes: evm_27.model.AmTr_v1.0_scaffold00149.29, evm_27.model.AmTr_v1.0_scaffold00053.28, evm_27.model.AmTr_v1.0_scaffold00071.95, evm_27.model.AmTr_v1.0_scaffold00040.285, evm_27.model.AmTr_v1.0_scaffold00002.548, evm_27.model.AmTr_v1.0_scaffold00024.53, evm_27.model.AmTr_v1.0_scaffold00001.126, evm_27.model.AmTr_v1.0_scaffold00119.68, evm_27.model.AmTr_v1.0_scaffold00171.30
  ATP + Pyruvate <=> ADP + Phosphoenolpyruvate + H+
L-lactate dehydrogenase (EC 1.1.1.27)
  genes: evm_27.model.AmTr_v1.0_scaffold00007.48
  NAD + L-Lactate <=> NADH + Pyruvate + H+
Pyruvate decarboxylase (EC 4.1.1.1)
  genes: evm_27.model.AmTr_v1.0_scaffold00003.153, evm_27.model.AmTr_v1.0_scaffold00016.82, evm_27.model.AmTr_v1.0_scaffold00062.143, evm_27.model.AmTr_v1.0_scaffold00065.165, evm_27.model.AmTr_v1.0_scaffold00007.142, evm_27.model.AmTr_v1.0_scaffold00065.166
  Pyruvate + H+ => CO2 + Acetaldehyde
Alcohol dehydrogenase (EC 1.1.1.1)
  genes: evm_27.model.AmTr_v1.0_scaffold00018.80, evm_27.model.AmTr_v1.0_scaffold00040.39, evm_27.model.AmTr_v1.0_scaffold00030.57, evm_27.model.AmTr_v1.0_scaffold00040.38, evm_27.model.AmTr_v1.0_scaffold00015.12, evm_27.model.AmTr_v1.0_scaffold01490.1, evm_27.model.AmTr_v1.0_scaffold00040.36, evm_27.model.AmTr_v1.0_scaffold00071.65, evm_27.model.AmTr_v1.0_scaffold00071.64
  NAD + Ethanol <=> NADH + H+ + Acetaldehyde
2,3-bisphosphoglycerate-dependent phosphoglycerate mutase (EC 5.4.2.11)
  genes: evm_27.model.AmTr_v1.0_scaffold00010.189
  2-Phospho-D-glycerate <=> 3-Phosphoglycerate
2,3-bisphosphoglycerate-independent phosphoglycerate mutase (EC 5.4.2.12)
  genes: evm_27.model.AmTr_v1.0_scaffold00049.112, evm_27.model.AmTr_v1.0_scaffold00077.211
  2-Phospho-D-glycerate <=> 3-Phosphoglycerate
Phosphoglycerate kinase (EC 2.7.2.3)
  genes: evm_27.model.AmTr_v1.0_scaffold00062.192, evm_27.model.AmTr_v1.0_scaffold00062.199
  ATP + 3-Phosphoglycerate <=> ADP + 1,3-Bisphospho-D-glycerate
NAD-dependent glyceraldehyde-3-phosphate dehydrogenase (EC 1.2.1.12)
  genes: evm_27.model.AmTr_v1.0_scaffold00039.188, evm_27.model.AmTr_v1.0_scaffold00177.24, evm_27.model.AmTr_v1.0_scaffold00032.283, evm_27.model.AmTr_v1.0_scaffold00016.302, evm_27.model.AmTr_v1.0_scaffold00044.119
  NAD + Phosphate + Glyceraldehyde3-phosphate <=> NADH + H+ + 1,3-Bisphospho-D-glycerate
Hexokinase (EC 2.7.1.1)
  genes: evm_27.model.AmTr_v1.0_scaffold00053.120, evm_27.model.AmTr_v1.0_scaffold00056.128
  ATP + beta-D-Glucose <=> ADP + H+ + beta-D-Glucose 6-phosphate
  ATP + MANNOSE <=> ADP + H+ + D-mannose-6-phosphate
  ATP + alpha-D-Galactose <=> ADP + H+ + D-Galactose 1-phosphate
  ATP + alpha-D-Glucose <=> ADP + H+ + alpha-D-Glucose 6-phosphate
  ATP + beta-D-Fructose <=> ADP + H+ + beta-D-Fructose 6-phosphate
Glucose-6-phosphate isomerase (EC 5.3.1.9)
  genes: evm_27.model.AmTr_v1.0_scaffold00135.20, evm_27.model.AmTr_v1.0_scaffold00111.63
  beta-D-Glucose 6-phosphate <=> D-fructose-6-phosphate
  alpha-D-Glucose 6-phosphate <=> beta-D-Fructose 6-phosphate
Fructose-bisphosphate aldolase class I (EC 4.1.2.13)
  genes: evm_27.model.AmTr_v1.0_scaffold00017.60, evm_27.model.AmTr_v1.0_scaffold00001.161, evm_27.model.AmTr_v1.0_scaffold00061.159, evm_27.model.AmTr_v1.0_scaffold00040.204
  beta-D-Fructose 1,6-bisphosphate <=> Glycerone-phosphate + Glyceraldehyde3-phosphate
  Sedoheptulose 1,7-bisphosphate <=> Glycerone-phosphate + D-Erythrose4-phosphate
Triosephosphate isomerase (EC 5.3.1.1)
  genes: evm_27.model.AmTr_v1.0_scaffold00012.164
  Glyceraldehyde3-phosphate <=> Glycerone-phosphate
Phosphoglucomutase (EC 5.4.2.2)
  genes: evm_27.model.AmTr_v1.0_scaffold00010.123, evm_27.model.AmTr_v1.0_scaffold00001.187
  Glucose-1-phosphate <=> alpha-D-Glucose 6-phosphate
Sugar-terminal-phosphatase (EC 3.1.3.9/ EC 3.1.3.58)
  genes: evm_27.model.AmTr_v1.0_scaffold00002.114, evm_27.model.AmTr_v1.0_scaffold00080.12, evm_27.model.AmTr_v1.0_scaffold00056.150
  H2O + alpha-D-Glucose 6-phosphate => Phosphate + alpha-D-Glucose
Sucrose-phosphate synthase (EC 2.4.1.14)
  genes: evm_27.model.AmTr_v1.0_scaffold00033.176, evm_27.model.AmTr_v1.0_scaffold00099.85
  UDP-glucose + beta-D-Fructose 6-phosphate <=> UDP + H+ + 6-Phosphosucrose
Sucrose-phosphate phosphatase (EC 3.1.3.24)
  genes: evm_27.model.AmTr_v1.0_scaffold00004.165
  H2O + 6-Phosphosucrose => Phosphate + Sucrose
Sucrose alpha-glucosidase, alkaline/neutral invertase (EC 3.2.1.26)
  genes: evm_27.model.AmTr_v1.0_scaffold00003.212, evm_27.model.AmTr_v1.0_scaffold00040.175, evm_27.model.AmTr_v1.0_scaffold00041.275, evm_27.model.AmTr_v1.0_scaffold00095.76
  H2O + Sucrose => alpha-D-Glucose + beta-D-Fructose
Fructokinase (EC 2.7.1.4)
  genes: evm_27.model.AmTr_v1.0_scaffold00001.402, evm_27.model.AmTr_v1.0_scaffold00010.78, evm_27.model.AmTr_v1.0_scaffold00108.12, evm_27.model.AmTr_v1.0_scaffold00066.280, evm_27.model.AmTr_v1.0_scaffold04407.1, evm_27.model.AmTr_v1.0_scaffold00006.211, evm_27.model.AmTr_v1.0_scaffold00006.212
  ATP + beta-D-Fructose <=> ADP + H+ + beta-D-Fructose 6-phosphate
6-phosphofructokinase (EC 2.7.1.11)
  genes: evm_27.model.AmTr_v1.0_scaffold00010.422, evm_27.model.AmTr_v1.0_scaffold00061.134, evm_27.model.AmTr_v1.0_scaffold00056.163, evm_27.model.AmTr_v1.0_scaffold00111.80
  ATP + beta-D-Fructose 6-phosphate <=> ADP + H+ + beta-D-Fructose 1,6-bisphosphate
Fructose-1,6-bisphosphatase, type I (EC 3.1.3.11)
  genes: evm_27.model.AmTr_v1.0_scaffold00030.21, evm_27.model.AmTr_v1.0_scaffold00029.249, evm_27.model.AmTr_v1.0_scaffold00033.227
  H2O + beta-D-Fructose 1,6-bisphosphate <=> Phosphate + beta-D-Fructose 6-phosphate
Sucrose synthase (EC 2.4.1.13)
  genes: evm_27.model.AmTr_v1.0_scaffold00044.21, evm_27.model.AmTr_v1.0_scaffold00106.5
  UDP-glucose + beta-D-Fructose <=> UDP + H+ + Sucrose

PlantSEED subsystem: Sucrose metabolism.
Class: Carbohydrates
MetaCyc pathways covered: sucrose degradation II (sucrose synthase); pyruvate fermentation to lactate; glycolysis II (from fructose 6-phosphate); pyruvate fermentation to ethanol II; sucrose degradation III (sucrose invertase); sucrose biosynthesis I (from photosynthesis)